N(7)-methylguanine-tRNA biosynthesis in Streptococcus macacae NCTC 11558

Class: tRNA modification. Proteins placed by automatic annotation (unreviewed entries).

Member: tRNA (guanine(46)-N(7))-methyltransferase (EC 2.1.1.33). Genes: trmB (STRMA_0035, G5JXZ0)
  guanosine(46) in tRNA + S-adenosyl-L-methionine = N(7)-methylguanosine(46) in tRNA + S-adenosyl-L-homocysteine [RHEA:42708]
